Organism: Homo sapiens

Predicted complexes listed under this subunit:
[this subunit], GPRC5C [hu.MAP2]
P2RX1, TMED8, [this subunit] [hu.MAP3]
SIMC1, [this subunit], C5AR2 [hu.MAP3]
PNKD, DCUN1D5, [this subunit] [hu.MAP2]
ST3GAL1, [this subunit], GOLPH3 [hu.MAP3]
CHST4, CHST5, CHST6, [this subunit] [hu.MAP3]
RAMP1, P2RX1, PPP1R14B, [this subunit], GOLPH3 [hu.MAP3]
P2RX1, TMED8, FUNDC1, [this subunit], GPR34, MAFB [hu.MAP3]

Subunit: GOLPH3L